# Porphyrin metabolism - Pseudodesulfovibrio thermohalotolerans
KEGG pathway pthe00860
Organism: Pseudodesulfovibrio thermohalotolerans (Prokaryotes > Bacteria > Thermodesulfobacteriota > Pseudodesulfovibrio)
Projected from a reference pathway through KEGG orthologs, so not all of it need apply to this organism.
Only part of this genome's gene assignments is listed here.
Class: Metabolism > Metabolism of cofactors and vitamins

Porphyrins are a group of chemical compounds with the backbone ring structure consisting of four linked pyrrole units. Metal complexes of porphyrins, as well as those of corrinoids with the one-carbon shorter ring structure, play important biological roles. They include iron-containing heme, magnesium-containing chlorophyll, nickel-containing coenzyme F430 and cobalt-containing cobamide (such as vitamin B12 coenzyme) as shown in this map.

Heme biosynthesis, archaea, siroheme => heme (module M00847, complete in this genome):
(1) Siroheme => 12,18-Didecarboxysiroheme. Siroheme <=> 12,18-Didecarboxysiroheme + 2 CO2 (R12000, EC 4.1.1.111). Catalysed by siroheme decarboxylase: LF599_06060, LF599_18155.
(2) 12,18-Didecarboxysiroheme <=> Fe-coproporphyrin III (R12001). Catalysed by Fe-coproporphyrin III synthase: ahbC (LF599_06075).
(3) Fe-coproporphyrin III => Heme. Fe-coproporphyrin III + 2 S-Adenosyl-L-methionine <=> Heme + 2 CO2 + 2 5'-Deoxyadenosine + 2 L-Methionine (R12002, EC 1.3.98.6). Catalysed by AdoMet-dependent heme synthase: ahbD (LF599_06065).

Cobalamin biosynthesis, anaerobic, uroporphyrinogen III => sirohydrochlorin => cobyrinate a,c-diamide (module M00924, partly present):
(1) Uroporphyrinogen III => Precorrin 2. 2 S-Adenosyl-L-methionine + Uroporphyrinogen III <=> 2 S-Adenosyl-L-homocysteine + Precorrin 2 (R03194, EC 2.1.1.107). Catalysed by uroporphyrinogen III methyltransferase / synthase: cobA (LF599_16270).
(2) Precorrin 2 => Sirohydrochlorin. Precorrin 2 + NAD+ <=> Sirohydrochlorin + NADH + H+ (R03947, EC 1.3.1.76). Catalysed by precorrin-2 dehydrogenase: LF599_09550.
(3) Sirohydrochlorin => Cobalt-sirohydrochlorin. Sirohydrochlorin + Cobalt ion <=> Cobalt-sirohydrochlorin + 2 H+ (R05807, EC 4.99.1.3). Catalysed by sirohydrochlorin cobaltochelatase: LF599_05570, LF599_05595.
(4) Cobalt-sirohydrochlorin => Cobalt-factor III. Cobalt-sirohydrochlorin + S-Adenosyl-L-methionine <=> Cobalt-factor III + S-Adenosyl-L-homocysteine (R05808, EC 2.1.1.151). Catalysed by precorrin-2/cobalt-factor-2 C20-methyltransferase: cobI (LF599_05575).
(5) Cobalt-factor III => Cobalt-precorrin 4. S-Adenosyl-L-methionine + Cobalt-factor III + Reduced acceptor <=> S-Adenosyl-L-homocysteine + Cobalt-precorrin 4 + Acceptor (R11580, EC 2.1.1.272). Catalysed by precorrin-3B C17-methyltransferase / cobalt-factor III methyltransferase: cobJ (LF599_18170).
(6) Cobalt-precorrin 4 => Cobalt-precorrin 5A. Cobalt-precorrin 4 + S-Adenosyl-L-methionine <=> Cobalt-precorrin 5A + S-Adenosyl-L-homocysteine (R05810, EC 2.1.1.271). Catalysed by precorrin-4/cobalt-precorrin-4 C11-methyltransferase: cobM (LF599_16245).
(7) Cobalt-precorrin 5A => Cobalt-precorrin 5B. Cobalt-precorrin 5A + H2O <=> Cobalt-precorrin 5B + Acetaldehyde (R07772, EC 3.7.1.12). Catalysed by cobalt-precorrin 5A hydrolase: LF599_18165.
(8) Cobalt-precorrin 5B => Cobalt-precorrin 6. Cobalt-precorrin 5B + S-Adenosyl-L-methionine <=> Cobalt-precorrin 6 + S-Adenosyl-L-homocysteine (R07773, EC 2.1.1.195). Catalysed by cobalt-precorrin-5B (C1)-methyltransferase: cbiD (LF599_18135).
(9) Cobalt-precorrin 6 => Cobalt-dihydro-precorrin 6. Reaction R05812.
(10) Cobalt-dihydro-precorrin 6 => Cobalt-precorrin 7. Cobalt-dihydro-precorrin 6 + S-Adenosyl-L-methionine <=> Cobalt-precorrin 7 + S-Adenosyl-L-homocysteine + CO2 (R07774, EC 2.1.1.196). Catalysed by precorrin-6B C5,15-methyltransferase / cobalt-precorrin-6B C5,C15-methyltransferase: cbiE (LF599_16185).
(11) Cobalt-precorrin 7 => Cobalt-precorrin 8. Cobalt-precorrin 7 + S-Adenosyl-L-methionine <=> Cobalt-precorrin 8 + S-Adenosyl-L-homocysteine (R07775, EC 2.1.1.289). Catalysed by precorrin-6B C5,15-methyltransferase / cobalt-precorrin-6B C5,C15-methyltransferase: cbiE.
(12) Cobalt-precorrin 8 <=> Cobyrinate (R05814, EC 5.4.99.60). Catalysed by precorrin-8X/cobalt-precorrin-8 methylmutase: LF599_06940.
(13) Cobyrinate => Cob(II)yrinate a,c diamide. Cobyrinate + 2 L-Glutamine + 2 ATP + 2 H2O <=> Cob(II)yrinate a,c diamide + 2 L-Glutamate + 2 ADP + 2 Orthophosphate (R05815, EC 6.3.5.11). Catalysed by cobyrinic acid a,c-diamide synthase: LF599_15690, LF599_16320.

Cobalamin biosynthesis, cobyrinate a,c-diamide => cobalamin (module M00122, partly present):
(1) Cob(II)yrinate a,c diamide => Adenosyl cobyrinate a,c diamide. Reaction R12184.
(2) Adenosyl cobyrinate a,c diamide => Adenosyl cobyrinate hexaamide. Adenosyl cobyrinate a,c diamide + 4 L-Glutamine + 4 ATP + 4 H2O <=> Adenosyl cobyrinate hexaamide + 4 L-Glutamate + 4 Orthophosphate + 4 ADP (R05225, EC 6.3.5.10). Catalysed by adenosylcobyric acid synthase: LF599_15500.
(3) Adenosyl cobyrinate hexaamide => Adenosyl cobinamide. ATP + Adenosyl cobyrinate hexaamide + (R)-1-Aminopropan-2-ol <=> ADP + Orthophosphate + Adenosyl cobinamide (R07302, EC 6.3.1.10). Catalysed by adenosylcobinamide-phosphate synthase: cbiB (LF599_09695).
(4) Adenosyl cobinamide => Adenosyl cobinamide phosphate. Adenosyl cobinamide + ATP <=> Adenosyl cobinamide phosphate + ADP (R05221, EC 2.7.1.156). Catalysed by adenosylcobinamide kinase / adenosylcobinamide-phosphate guanylyltransferase: LF599_12810. Alternatively: Adenosyl cobinamide + GTP <=> Adenosyl cobinamide phosphate + GDP (R06558, EC 2.7.1.156). Catalysed by adenosylcobinamide kinase / adenosylcobinamide-phosphate guanylyltransferase: LF599_12810.
* Alternative to steps 3-4: Adenosyl cobyrinate hexaamide => Adenosyl cobinamide phosphate. Adenosyl cobyrinate hexaamide + D-1-Aminopropan-2-ol O-phosphate + ATP <=> Adenosyl cobinamide phosphate + ADP + Orthophosphate (R06529, EC 6.3.1.10). Catalysed by adenosylcobinamide-phosphate synthase: cbiB.
(5) Adenosyl cobinamide phosphate => Adenosine-GDP-cobinamide. Adenosyl cobinamide phosphate + GTP <=> Adenosine-GDP-cobinamide + Diphosphate (R05222, EC 2.7.7.62). Catalysed by adenosylcobinamide kinase / adenosylcobinamide-phosphate guanylyltransferase: LF599_12810.
(6) New starting compound: Dimethylbenzimidazole => N1-(5-Phospho-alpha-D-ribosyl)-5,6-dimethylbenzimidazole. Nicotinate D-ribonucleotide + Dimethylbenzimidazole <=> Nicotinate + N1-(5-Phospho-alpha-D-ribosyl)-5,6-dimethylbenzimidazole + H+ (R04148, EC 2.4.2.21). Catalysed by nicotinate-nucleotide--dimethylbenzimidazole phosphoribosyltransferase: cobT (LF599_15415).
(7) N1-(5-Phospho-alpha-D-ribosyl)-5,6-dimethylbenzimidazole => alpha-Ribazole. Reaction R04594.
(8) Adenosine-GDP-cobinamide + alpha-Ribazole => Cobamide coenzyme. Cobamide coenzyme + GMP <=> Adenosine-GDP-cobinamide + alpha-Ribazole (R05223, EC 2.7.8.26). Catalysed by adenosylcobinamide-GDP ribazoletransferase: LF599_15575.

Siroheme biosynthesis, glutamyl-tRNA => siroheme (module M00846, partly present):
(1) L-Glutamyl-tRNA(Glu) => (S)-4-Amino-5-oxopentanoate. L-Glutamyl-tRNA(Glu) + NADPH + H+ <=> (S)-4-Amino-5-oxopentanoate + tRNA(Glu) + NADP+ (R04109, EC 1.2.1.70). Catalysed by glutamyl-tRNA reductase: hemA (LF599_09560).
(2) (S)-4-Amino-5-oxopentanoate => 5-Aminolevulinate. 5-Aminolevulinate <=> (S)-4-Amino-5-oxopentanoate (R02272, EC 5.4.3.8). Catalysed by glutamate-1-semialdehyde 2,1-aminomutase: hemL (LF599_18160).
(3) 5-Aminolevulinate => Porphobilinogen. 2 5-Aminolevulinate <=> Porphobilinogen + 2 H2O (R00036, EC 4.2.1.24). Catalysed by porphobilinogen synthase: hemB (LF599_06070).
(4) Porphobilinogen => Hydroxymethylbilane. 4 Porphobilinogen + H2O <=> Hydroxymethylbilane + 4 Ammonia (R00084, EC 2.5.1.61). Catalysed by hydroxymethylbilane synthase: hemC (LF599_15405).
(5) Hydroxymethylbilane => Uroporphyrinogen III. Hydroxymethylbilane <=> Uroporphyrinogen III + H2O (R03165, EC 4.2.1.75). Catalysed by uroporphyrinogen III methyltransferase / synthase: cobA.
(6) Uroporphyrinogen III => Precorrin 2. Reaction R03194 (cobA), as in step 1 of module M00924.
(7) Precorrin 2 => Sirohydrochlorin. Reaction R03947 (LF599_09550), as in step 2 of module M00924.
(8) Sirohydrochlorin => Siroheme. Reaction R02864.

Cobalamin biosynthesis, aerobic, uroporphyrinogen III => precorrin 2 => cobyrinate a,c-diamide (module M00925, partly present):
(1) Uroporphyrinogen III => Precorrin 2. Reaction R03194 (cobA), as in step 1 of module M00924.
(2) Precorrin 2 => Precorrin 3A. S-Adenosyl-L-methionine + Precorrin 2 <=> S-Adenosyl-L-homocysteine + Precorrin 3A + H+ (R03948, EC 2.1.1.130). Catalysed by precorrin-2/cobalt-factor-2 C20-methyltransferase: cobI.
(3) Precorrin 3A => Precorrin 3B. Reaction R05217.
(4) Precorrin 3B => Precorrin 4. S-Adenosyl-L-methionine + Precorrin 3B <=> S-Adenosyl-L-homocysteine + Precorrin 4 (R05180, EC 2.1.1.131). Catalysed by precorrin-3B C17-methyltransferase / cobalt-factor III methyltransferase: cobJ.
(5) Precorrin 4 => Precorrin 5. S-Adenosyl-L-methionine + Precorrin 4 <=> S-Adenosyl-L-homocysteine + Precorrin 5 (R05181, EC 2.1.1.133). Catalysed by precorrin-4/cobalt-precorrin-4 C11-methyltransferase: cobM.
(6) Precorrin 5 => Precorrin 6X. Reaction R05219.
(7) Precorrin 6X => Precorrin 6Y. Reaction R05150.
(8) Precorrin 6Y => Precorrin 8X. 2 S-Adenosyl-L-methionine + Precorrin 6Y <=> 2 S-Adenosyl-L-homocysteine + Precorrin 8X + CO2 (R05149, EC 2.1.1.132). Catalysed by precorrin-6B C5,15-methyltransferase / cobalt-precorrin-6B C5,C15-methyltransferase: cbiE.
(9) Precorrin 8X <=> Hydrogenobyrinate (R05177, EC 5.4.99.61). Catalysed by precorrin-8X/cobalt-precorrin-8 methylmutase: LF599_06940.
(10) Hydrogenobyrinate => Hydrogenobyrinate a,c diamide. Hydrogenobyrinate + 2 L-Glutamine + 2 ATP + 2 H2O <=> Hydrogenobyrinate a,c diamide + 2 Orthophosphate + 2 L-Glutamate + 2 ADP (R05224, EC 6.3.5.9). Catalysed by cobyrinic acid a,c-diamide synthase: LF599_15690, LF599_16320.
(11) Hydrogenobyrinate a,c diamide => Cob(II)yrinate a,c diamide. Reaction R05227.

Further reactions:
* L-Glutamate => L-Glutamyl-tRNA(Glu). tRNA(Glu) + L-Glutamate + ATP <=> L-Glutamyl-tRNA(Glu) + Diphosphate + AMP (R05578, EC 6.1.1.17). Catalysed by glutamyl-tRNA synthetase: gltX (LF599_15255).
* Fe2+ => Fe3+. Oxygen + 4 Fe2+ + 4 H+ <=> 4 Fe3+ + 2 H2O (R00078, EC 1.16.3.1). Catalysed by bacterioferritin: LF599_12980.

Modules complete in this genome:
* Heme biosynthesis, archaea, siroheme => heme (M00847)
